# AT3G23750
Organism: Arabidopsis thaliana

Ligands in cell-cell communication lists:
- SKU5 (Monocopper oxidase-like protein SKU5): listed by PlantPhoneDB; from STRING